Organism: Microcystis aeruginosa NIES-843. Proteins placed by automatic annotation (unreviewed entries).

Other members. Genes: MAE_29540 (B0JKI7)

Pathway: staphyloxanthin biosynthesis (carotenoid biosynthesis) in Microcystis aeruginosa NIES-843.
